Glycolysis in Deinococcus terrestris

Class: Carbohydrate degradation. Proteins placed by automatic annotation (unreviewed entries).

Sub-pathway: D-glyceraldehyde 3-phosphate and glycerone phosphate from D-glucose
Step 2 of 4: glucose-6-phosphate isomerase (EC 5.3.1.9). Genes: pgi (F8S09_00500, A0A7X1NTQ5)
  alpha-D-glucose 6-phosphate = beta-D-fructose 6-phosphate [RHEA:11816]
Step 3 of 4: 6-phosphofructokinase (EC 2.7.1.11). Genes: pfkA (F8S09_05910, A0A7X1TQZ4)
  beta-D-fructose 6-phosphate + ATP = beta-D-fructose 1,6-bisphosphate + ADP + H(+) [RHEA:16109]

Sub-pathway: D-glyceraldehyde 3-phosphate from glycerone phosphate
Step 1 of 1: triose-phosphate isomerase (EC 5.3.1.1). Genes: tpiA (F8S09_03500, A0A7X1NU88)
  D-glyceraldehyde 3-phosphate = dihydroxyacetone phosphate [RHEA:18585]

Sub-pathway: pyruvate from D-glyceraldehyde 3-phosphate
Step 2 of 5: phosphoglycerate kinase (EC 2.7.2.3). Genes: pgk (F8S09_03495, A0A7X1NTW6)
  (2R)-3-phosphoglycerate + ATP = (2R)-3-phospho-glyceroyl phosphate + ADP [RHEA:14801]
Step 3 of 5: phosphoglycerate mutase (2,3-diphosphoglycerate-dependent) (EC 5.4.2.11); phosphoglycerate mutase (2,3-diphosphoglycerate-independent) (EC 5.4.2.12). Genes: apgM (F8S09_08150, A0A7X1NVU0)
  (2R)-2-phosphoglycerate = (2R)-3-phosphoglycerate [RHEA:15901]
Step 4 of 5: phosphopyruvate hydratase (EC 4.2.1.11). Genes: eno (F8S09_10155, A0A7X1TRQ5)
  (2R)-2-phosphoglycerate = phosphoenolpyruvate + H2O [RHEA:10164]
Step 5 of 5: pyruvate kinase (EC 2.7.1.40). Genes: pyk (F8S09_10160, A0A7X1NXA4)
  pyruvate + ATP = phosphoenolpyruvate + ADP + H(+) [RHEA:18157]
